Calvin cycle in Nostoc commune NIES-4072

Class: Carbohydrate biosynthesis. Proteins placed by automatic annotation (unreviewed entries).

Member: fructose-bisphosphatase (EC 3.1.3.11); sedoheptulose-bisphosphatase (EC 3.1.3.37). Genes: NIES4072_49630 (A0A2R5FTD2)
  beta-D-fructose 1,6-bisphosphate + H2O = beta-D-fructose 6-phosphate + phosphate [RHEA:11064]
  D-sedoheptulose 1,7-bisphosphate + H2O = D-sedoheptulose 7-phosphate + phosphate [RHEA:17461]
